(S)-allantoin degradation in Penicillium decumbens

Class: Nitrogen metabolism. Proteins placed by automatic annotation (unreviewed entries).

Sub-pathway: allantoate from (S)-allantoin
Step 1 of 1: allantoinase (EC 3.5.2.5). Genes: PENDEC_c002G01495 (A0A1V6PLR2)
  (S)-allantoin + H2O = allantoate + H(+) [RHEA:17029]
